Pyrimidine salvage in Candidatus Fermentimicrarchaeum limneticum

Genome GCA_013426015.1 (Other_Archaea); 3 of 11 orthologous groups present.

- SsnA, Cytosine deaminase (COG0402; EC 3.5.4.1): Sv326_1299 (QLJ53474.1, 428 aa)
- DeoA, Thymidine phosphorylase (COG0213; EC 2.4.2.4): Sv326_0528 (QLJ52703.1, 506 aa)
- NrdA, Ribonucleotide reductase alpha subunit (COG0209; EC 1.17.4.1): Sv326_1031 (QLJ53206.1, 882 aa)
Not found in this genome: Cdd (COG0295), Upp (COG0035), PyrR (COG2065), Udk (COG0572), NrdB (COG0208), Tdk (COG1435), Udp (COG2820), URH1 (COG1957)
